L-histidine degradation into L-glutamate in Mytilus coruscus

Class: Amino-acid degradation. Proteins placed by automatic annotation (unreviewed entries).

Sub-pathway: N-formimidoyl-L-glutamate from L-histidine
Step 1 of 3: histidine ammonia-lyase (EC 4.3.1.3). Genes: MCOR_10423 (A0A6J8AR27)
  L-histidine = trans-urocanate + NH4(+) [RHEA:21232]
Step 2 of 3: urocanate hydratase (EC 4.2.1.49). Genes: MCOR_10426 (A0A6J8ARW7)
  4-imidazolone-5-propanoate = trans-urocanate + H2O [RHEA:13101]
Step 3 of 3: imidazolonepropionase (EC 3.5.2.7). Genes: MCOR_46944 (A0A6J8E3H9)
  4-imidazolone-5-propanoate + H2O = N-formimidoyl-L-glutamate [RHEA:23660]

Not placed at a step:
Other members. Genes: MCOR_14899 (A0A6J8B496)
